MapMan bin: Chromatin organisation > histone modifications > histone lysine methylation/demethylation > JmjC group histone demethylase activities > PKDM12-type histone demethylase
Species: Arabidopsis thaliana
Database: MapMan bin assignment (Mercator4 X4, Ensembl Plants 39)
Identifier: 12.3.3.9.8
Parent bin: Chromatin organisation > histone modifications > histone lysine methylation/demethylation > JmjC group histone demethylase activities

Genes assigned to this bin (1):
- JMJD5 (2-oxoglutarate (2OG) and Fe(II)-dependent oxygenase superfamily protein)
